MapMan bin: RNA biosynthesis > RNA polymerase II-dependent transcription > transcription co-activation > SAGA complex > SPT recruitment module > component SPT20/ADA5
Species: Oropetium thomaeum
Database: MapMan bin assignment (PLAZA 5.0)
Identifier: 15.3.4.3.3.3
Parent bin: RNA biosynthesis > RNA polymerase II-dependent transcription > transcription co-activation > SAGA complex > SPT recruitment module

Genes assigned to this bin (1):
- Ot_Chr1_g21025
